pelargonidin conjugates biosynthesis

Organism: Daucus carota subsp. Sativus
Source: CarrotCyc enzyme list, placed on PMN pathways by enzyme name (computationally predicted pathway/genome database)

Identifier: PWY-5139
Pathway class: Anthocyanin Biosynthesis
Part of: superpathway of anthocyanin biosynthesis (from pelargonidin 3-O-glucoside)
Linked pathways: pelargonidin-3,5-di-O-β-D-glucoside -> salvianin biosynthesis
Expected taxonomic range: Magnoliopsida
Expected taxonomic range: Magnoliopsida
References: PMID 10066805, 10845463, 12481098, 11905966, 751641, 680134

Summary (from the reference record of this pathway):
General background: Anthocyanins are produced in two distinguished sets of reactions, the first one (early-stage) leading to the first stable anthocyanidin, i.e. anthocyanidin-3-O-glucosides (anthocyanin biosynthesis) and the second one (late-stage) comprising further modification of those compounds such as glycosylation, acylation and methylation (this pathway). These late-stage reactions are concerned with fine adjustment for a variety of floral color which is diverse and less understood than the steps involved in the early-stage reactions [PMID 10066805] [PMID 10845463]. The decoration of pelargonidin (this pathway) is typical for a variety of plants such as Perilla frutescens, Verbena hybrida, Silene dioica [PMID 10066805] and Dahlia variabilis [PMID 12481098]. Many of the above mentioned plants are characterized by anthocyanins that are intermediately 5-O-glucosylated. About the pathway: All the modifications of the anthocyanidin-3-O-glucosides contribute to the stability of the anthocyanins and/or the refinement of the colors which appear in flowers and fruits. The 5-O-glucosylation of anthocyanidin-3-O-glucosides, catalyzed by the anthocyanin 5-O-glucosyltransferase (5-GT) does not significantly change the color of anthocyanins but is important for further modification of anthocyanin molecules [PMID 11905966] [PMID 10066805]. It has been discussed that these modifications increase the stability and color variation towards purple hues by inter- and intramolecular stacking of the anthocyanins with polyphenols. A significant contribution to intensification of color and color shift towards blue is accomplished by aromatic acylation with hydroxycinnamic acids of the anthocyanin molecules due to a bathochromic shift. The enzyme catalyzing this step, anthocyanin 3-O-glucoside-6"-O-acyltransferase has been characterized in Perilla frutescens [PMID 10845463]. The exact metabolic succession of aromatic acylation (C-ring 3-position, A-ring 5-position) of the anthocyanin glucosides (mono-, diglucoside) is not known and may depend on the species involved (compare salvianin biosynthesis and gentiodelphin biosynthesis). The other type of acylation that commonly contributes to furnish anthocyanins and many other secondary metabolites, i.e. aliphatic acylation, such as malonylation is thought to enhance pigment solubility in water, protect the anthocyanins from enzymatic degradation and facilitates the uptake of anthocyanins into vacuoles. The malonylation of anthocyanins, for instance catalyzed by the anthocyanidin 3-O-glucoside-6"-O-malonyltransferase [PMID 12481098] generally occurs under strict regiocontrol during the late stage of their biosynthesis. Other modifications of the anthocyanins involve further glycosylations catalyzed by anthocyanidin 3-O-glucoside-6"-O-rhamnosyltransferase and anthocyanidin 3-O-rutinoside-5-O-glucosyltransferase [PMID 751641]. Rhamnosylation appears to be a frequent step altering the structure of compounds and the nucleoside has been shown to be produced in plants, e.g. in red campion [PMID 680134].

Steps:
1. UDP-β-L-rhamnose + pelargonidin-3-O-β-D-glucoside => pelargonidin-3-O-rutinoside + UDP + H+ (EC 2.4.1.-; RXN-7830)
   no enzyme is linked to this step in the database
2. UDP-α-D-glucose + pelargonidin-3-O-rutinoside => pelargonidin-3-O-rutinoside-5-O-β-D-glucoside + UDP + H+ (EC 2.4.1.116; RXN-7832)
   no enzyme is linked to this step in the database
3. pelargonidin-3-O-β-D-glucoside + UDP-α-D-glucose => pelargonidin-3,5-di-O-β-D-glucoside + UDP (EC 2.4.1; RXN-7828)
   no enzyme is linked to this step in the database
4. pelargonidin-3-O-β-D-glucoside + malonyl-CoA => pelargonidin-3-O-(6-O-malonyl-β-D-glucoside) + coenzyme A (EC 2.3.1.171; RXN-7834)
   enzyme: pelargonidin 3-O-glucoside 6\"-O-malonyltransferase, encoded by DCAR_021223, DCAR_007728, DCAR_009713, DCAR_021221, DCAR_021217, DCAR_021222, DCAR_021218
5. pelargonidin-3-O-β-D-glucoside + (E)-caffeoyl-CoA => pelargonidin 3-O-β-D-caffeoylglucoside + pelargonidin 3-O-β-D-caffeoylglucoside + coenzyme A (EC 2.3.1; RXN-7997)
   no enzyme is linked to this step in the database
6. (E)-4-coumaroyl-CoA + pelargonidin-3-O-β-D-glucoside => pelargonidin 3-O-β-D-p-coumaroylglucoside + coenzyme A (EC 2.3.1.-; RXN-7998)
   enzyme: anthocyanidin 3-O-glucoside 6''-O-acyltransferase, encoded by DCAR_016770, DCAR_016771, DCAR_008424, DCAR_000929, DCAR_001303, DCAR_011300, DCAR_004681, DCAR_000928, DCAR_001298, DCAR_004334, DCAR_011302, DCAR_000930, DCAR_004336, DCAR_001778, DCAR_021881

Genes (22): DCAR_021223, DCAR_007728, DCAR_009713, DCAR_021221, DCAR_021217, DCAR_021222, DCAR_021218, DCAR_016770, DCAR_016771, DCAR_008424, DCAR_000929, DCAR_001303, DCAR_011300, DCAR_004681, DCAR_000928, DCAR_001298, DCAR_004334, DCAR_011302, DCAR_000930, DCAR_004336, DCAR_001778, DCAR_021881
